RNA polymerase - Streptomyces koelreuteriae
KEGG pathway skg03020
Organism: Streptomyces koelreuteriae (Prokaryotes > Bacteria > Actinomycetota > Streptomyces)
Projected from a reference pathway through KEGG orthologs, so not all of it need apply to this organism.
Class: Genetic Information Processing > Transcription

Genes:
- rpoB (KJK29_14330): DNA-directed RNA polymerase subunit beta [K03043; EC 2.7.7.6]
- KJK29_14325: DNA-directed RNA polymerase subunit beta' [K03046; EC 2.7.7.6]
- KJK29_14055: DNA-directed RNA polymerase subunit alpha [K03040; EC 2.7.7.6]
- KJK29_36870: DNA-directed RNA polymerase subunit alpha [K03040; EC 2.7.7.6]
- rpoZ (KJK29_32030): DNA-directed RNA polymerase subunit omega [K03060; EC 2.7.7.6]
